A KEGG organism pathway
Organism: Tyto alba (Barn owl) (Eukaryotes > Animals > Birds > Strigiformes)
Genes are placed on KEGG's reference pathway by orthology. The organism may not use every step.

Interactions and regulation (reference wiring, genes placed by orthology)
  Key: -> activation, -| inhibition, => induced expression, =| repressed expression, --- binding, -+- dissociation, ..> indirect effect, -/- lost interaction, ... state change.
  KDR -> SH2D2A; PLCG1 group (PLCG1, PLCG2, 104359757 [PLCG1], 122152703 [PLCG1]); SHC2; PTK2; PXN; CDC42; PIK3CD group (PIK3CD, PIK3CB, PIK3CA, PIK3R1, PIK3R2, 104366887 [PIK3R1_2_3]); SRC
  PLCG1 group -> PPP3CA group (PPP3CA, PPP3CC, PPP3CB, PPP3R1); PLA2G4A group (PLA2G4A, PLA2G4C, PLA2G4F, 104359793 [PLA2G4], 104361972 [PLA2G4], 104364089 [PLA2G4], 104367971 [PLA2G4], 104367973 [PLA2G4], 104367975 [PLA2G4]) via Calcium cation
  PLCG1 group -> PRKCA/PRKCB via Diacylglycerol
  PLCG1 group --- SH2D2A
  PRKCA/PRKCB -> RAF1
  PRKCA/PRKCB -> SPHK1 (phosphorylation)
  SPHK1 ..> HRAS/KRAS/NRAS
  HRAS/KRAS/NRAS -> RAF1
  RAF1 -> MAP2K1/MAP2K2 (phosphorylation)
  MAP2K1/MAP2K2 -> MAPK1 (phosphorylation)
  MAPK1 -> PLA2G4A group
  PPP3CA group -> NFATC2 (dephosphorylation)
  NFATC2 => PTGS2
  SRC -> PIK3CD group
  PIK3CD group -> RAC1/RAC2/RAC3; AKT2/AKT3/AKT1 via Phosphatidylinositol-3,4,5-trisphosphate
  AKT2/AKT3/AKT1 -| CASP9 (phosphorylation)
  CDC42 -> MAPK13 group (MAPK13, MAPK11, MAPK14, MAPK12)
  MAPK13 group -> MAPKAPK2/MAPKAPK3 (phosphorylation)
  MAPKAPK2/MAPKAPK3 -> HSPB1 (phosphorylation)

Genes
  KDR (104366307): vascular endothelial growth factor receptor 2 [K05098; EC 2.7.10.1]
  SH2D2A (116960432): SH2 domain-containing protein 2A isoform X1 [K08273]
  104359757: 1-phosphatidylinositol 4,5-bisphosphate phosphodiesterase gamma-1-like [K01116; EC 3.1.4.11]
  PLCG1 (104360894): 1-phosphatidylinositol 4,5-bisphosphate phosphodiesterase gamma-1 isoform X1 [K01116; EC 3.1.4.11]
  122152703: 1-phosphatidylinositol 4,5-bisphosphate phosphodiesterase gamma-1-like [K01116; EC 3.1.4.11]
  PLCG2 (104357329): 1-phosphatidylinositol 4,5-bisphosphate phosphodiesterase gamma-2 isoform X1 [K05859; EC 3.1.4.11]
  PRKCA (104362523): protein kinase C alpha type isoform X1 [K02677; EC 2.7.11.13]
  PRKCB (116961357): protein kinase C beta type isoform X1 [K19662; EC 2.7.11.13]
  SPHK1 (116964025): sphingosine kinase 1 [K04718; EC 2.7.1.91]
  HRAS (104365067): GTPase HRas [K02833]
  KRAS (104360689): GTPase KRas [K07827]
  NRAS (104364594): GTPase NRas [K07828]
  RAF1 (104365731): RAF proto-oncogene serine/threonine-protein kinase isoform X1 [K04366; EC 2.7.11.1]
  MAP2K1 (104368504): dual specificity mitogen-activated protein kinase kinase 1 [K04368; EC 2.7.12.2]
  MAP2K2 (104361599): dual specificity mitogen-activated protein kinase kinase 2 [K04369; EC 2.7.12.2]
  MAPK1 (104369247): mitogen-activated protein kinase 1 [K04371; EC 2.7.11.24]
  104359793: cytosolic phospholipase A2 beta isoform X3 [K16342; EC 3.1.1.4]
  104361972: cytosolic phospholipase A2 epsilon isoform X1 [K16342; EC 3.1.1.4]
  104364089: cytosolic phospholipase A2 epsilon isoform X1 [K16342; EC 3.1.1.4]
  PLA2G4A (104366367): cytosolic phospholipase A2 [K16342; EC 3.1.1.4]
  PLA2G4C (104366822): cytosolic phospholipase A2 gamma [K16342; EC 3.1.1.4]
  104367971: cytosolic phospholipase A2 epsilon isoform X3 [K16342; EC 3.1.1.4]
  PLA2G4F (104367972): cytosolic phospholipase A2 zeta [K16342; EC 3.1.1.4]
  104367973: cytosolic phospholipase A2 epsilon [K16342; EC 3.1.1.4]
  104367975: cytosolic phospholipase A2 epsilon-like [K16342; EC 3.1.1.4]
  PPP3CA (104359234): serine/threonine-protein phosphatase 2B catalytic subunit alpha isoform isoform X1 [K04348; EC 3.1.3.16]
  PPP3CC (104365132): serine/threonine-protein phosphatase 2B catalytic subunit gamma isoform isoform X1 [K04348; EC 3.1.3.16]
  PPP3CB (104367521): serine/threonine-protein phosphatase 2B catalytic subunit beta isoform isoform X1 [K04348; EC 3.1.3.16]
  PPP3R1 (104367366): calcineurin subunit B type 1 isoform X1 [K06268]
  NFATC2 (104359209): nuclear factor of activated T-cells, cytoplasmic 2 isoform X1 [K17332]
  PTGS2 (104357859): prostaglandin G/H synthase 2 [K11987; EC 1.14.99.1]
  PTK2 (104358987): focal adhesion kinase 1 isoform X1 [K05725; EC 2.7.10.2]
  SHC2 (116961635): SHC-transforming protein 2 isoform X1 [K17447]
  PXN (104364214): paxillin isoform X1 [K05760]
  CDC42 (104362308): cell division control protein 42 homolog isoform X1 [K04393]
  MAPK13 (104361916): mitogen-activated protein kinase 13 [K04441; EC 2.7.11.24]
  MAPK11 (104363966): mitogen-activated protein kinase 11 isoform X1 [K04441; EC 2.7.11.24]
  MAPK14 (104367240): mitogen-activated protein kinase 14 isoform X1 [K04441; EC 2.7.11.24]
  MAPK12 (104367347): mitogen-activated protein kinase 12 isoform X2 [K04441; EC 2.7.11.24]
  MAPKAPK2 (104362712): MAP kinase-activated protein kinase 2 [K04443; EC 2.7.11.1]
  MAPKAPK3 (104362018): MAP kinase-activated protein kinase 3 [K04444; EC 2.7.11.1]
  HSPB1 (116965223): heat shock protein beta-1 [K04455]
  SRC (116964309): proto-oncogene tyrosine-protein kinase Src isoform X1 [K05704; EC 2.7.10.2]
  PIK3CD (104363242): phosphatidylinositol 4,5-bisphosphate 3-kinase catalytic subunit delta isoform isoform X1 [K00922; EC 2.7.1.153]
  PIK3CB (104365341): phosphatidylinositol 4,5-bisphosphate 3-kinase catalytic subunit beta isoform isoform X1 [K00922; EC 2.7.1.153]
  PIK3CA (104366230): phosphatidylinositol 4,5-bisphosphate 3-kinase catalytic subunit alpha isoform [K00922; EC 2.7.1.153]
  PIK3R1 (104363088): phosphatidylinositol 3-kinase regulatory subunit alpha isoform X2 [K02649]
  PIK3R2 (104365196): phosphatidylinositol 3-kinase regulatory subunit beta isoform X1 [K02649]
  104366887: phosphatidylinositol 3-kinase regulatory subunit gamma isoform X2 [K02649]
  RAC1 (104362435): ras-related C3 botulinum toxin substrate 1 isoform X3 [K04392]
  RAC2 (104367551): ras-related C3 botulinum toxin substrate 2 [K07860]
  RAC3 (104363047): ras-related C3 botulinum toxin substrate 3 isoform X1 [K07861]
  AKT2 (104357493): RAC-beta serine/threonine-protein kinase isoform X1 [K04456; EC 2.7.11.1]
  AKT3 (104361022): RAC-gamma serine/threonine-protein kinase isoform X1 [K04456; EC 2.7.11.1]
  AKT1 (104367009): RAC-alpha serine/threonine-protein kinase [K04456; EC 2.7.11.1]
  CASP9 (104369295): caspase-9 isoform X1 [K04399; EC 3.4.22.62]

The pathway described above: VEGF signaling pathway - Tyto alba (Barn owl)
KEGG pathway tala04370
Class: Environmental Information Processing > Signal transduction
